MapMan bin: RNA biosynthesis > RNA polymerase III-dependent transcription > TFIIIe transcription factor complex > component NRPC17/RPC31
Species: Cucumis sativus
Database: MapMan bin assignment (MapMan store resource 536)
Identifier: 15.4.5.3
Parent bin: RNA biosynthesis > RNA polymerase III-dependent transcription > TFIIIe transcription factor complex

Genes assigned to this bin (1):
- csav3_7g035230
